Target: A6I286
Organism: Rattus norvegicus (translated from human by orthology)
Identifier: A6I286

Regulation collected from pathway and interaction resources:
Rbbp6 inhibits A6I286 [HINT, HPRD, SIGNOR; PMID 18851979, 24726359]
A0A0G2JSI8 regulates transcription of A6I286 [HTRIdb; PMID 20610535]
Foxp3 regulates transcription of A6I286 [HTRIdb; PMID 20554955]